Guanine degradation in Serinicoccus hydrothermalis

Class: Purine metabolism. Proteins placed by automatic annotation (unreviewed entries).

Sub-pathway: xanthine from guanine
Step 1 of 1: guanine deaminase (EC 3.5.4.3). Genes: SGUI_2216 (A0A1B1NDV2)
  guanine + H2O + H(+) = xanthine + NH4(+) [RHEA:14665]
